Acylcarnitine 8-Dodecenoylcarnitine (SMP0124006, PW125462)

Organism: Homo sapiens
Category: Metabolic

Description:
8-Dodecenoylcarnitine is an acylcarnitine. The general role of acylcarnitines is to transport acyl-groups, organic acids and fatty acids, from the cytoplasm into the mitochondria so that they can be broken down to produce energy. As part of this process, 8-dodecenoic acid is first transported into the cell via the long-chain fatty acid transport protein 1 (FATP1). Once inside the cell it undergoes a reaction to form an acyl-CoA derivative called 8-dodecenoyl-CoA. This reaction is facilitated by the long-chain fatty-acid CoA ligase 1 protein, which adds a CoA moiety to appropriate acyl groups. Many acyl-CoA groups will then further react with other zwitterionic compounds such as carnitine (to form acylcarnitines) and amino acids (to form acyl amides). The carnitine needed to form acylcarnitines inside the cell is transported into the cell by the organic cation/carnitine transporter 2. In forming an acylcarnitine derivative, 8-dodecenoyl-CoA reacts with L-carnitine to form 8-dodecenoylcarnitine. This reaction is catalyzed by carnitine O-palmitoyltransferase. This enzyme resides in the mitochondrial outer membrane. While this reaction takes place, the 8-dodecenoylcarnitine is moved into the mitochondrial intermembrane space. Following the reaction, the newly synthesized acylcarnitine is transported into the mitochondrial matrix by a mitochondrial carnitine/acylcarnitine carrier protein found in the mitochondrial inner membrane. Once in the matrix, 8-dodecenoylcarnitine can react with the carnitine O-palmitoyltransferase 2 enzyme found in the mitochondrial inner membrane to once again form 8-dodecenoyl-CoA and L-carnitine. 8-Dodecenoyl-CoA then enters into the mitochondrial beta-oxidation pathway to form aceytl-CoA. Acetyl-CoA can go on to enter the TCA cycle, or it can react with L-carnitine to form L-acetylcarnitine in a reaction catalyzed by Carnitine O-acetyltransferase. This reaction can occur in both directions, and L-acetylcarnitine and CoA can react to form acetyl-CoA and L-carnitine in certain circumstances. Finally, acetyl-CoA in the cytosol can be catalyzed by acetyl-CoA carboxylase 1 to form malonyl-CoA, which inhibits the action of carnitine O-palmitoyltransferase 1, thereby preventing 8-dodecenoylcarnitine from forming and thereby preventing it from being transported into the mitochondria.

Proteins:
Carnitine O-palmitoyltransferase 1, liver isoform (CPT1A, P50416); Long-chain fatty acid transport protein 1 (SLC27A1, Q6PCB7); Mitochondrial carnitine/acylcarnitine carrier protein (SLC25A20, O43772); Long-chain-fatty-acid--CoA ligase 1 (ACSL1, P33121); Acetyl-CoA carboxylase 1 (ACACA, Q13085); Malonyl-CoA decarboxylase, mitochondrial (MLYCD, O95822); Carnitine O-palmitoyltransferase 2, mitochondrial (CPT2, P23786); Carnitine O-acetyltransferase (CRAT, P43155); Transporter

Genes in the diagram:
SLC22A5

Compounds and other labels in the diagram:
Acetyl-CoA; Adenosine monophosphate; Adenosine triphosphate; Biotin; Carbon dioxide; Coenzyme A; Fatty Acids; L-Acetylcarnitine; L-Carnitine; Magnesium; Malonyl-CoA; Manganese; Pyrophosphate

Reactions among these elements:
1. Malonyl-CoA => Acetyl-CoA + Carbon dioxide; catalysed by Malonyl-CoA decarboxylase, mitochondrial (MLYCD)
2. Acetyl-CoA + L-Carnitine <=> L-Acetylcarnitine + Coenzyme A; catalysed by Carnitine O-acetyltransferase (CRAT)
3. L-Acetylcarnitine + L-Carnitine => Acetyl-CoA + Coenzyme A; catalysed by Carnitine O-acetyltransferase (CRAT)
4. Acetyl-CoA => Malonyl-CoA; catalysed by Acetyl-CoA carboxylase 1 (ACACA)

References:
PMID 1607358, PMID 8584017, PMID 14702039, PMID 12189492, PMID 7892212